Oxidative phosphorylation in Cotesia chilonis

Class: Energy metabolism. Proteins placed by automatic annotation (unreviewed entries).

Member: cytochrome-c oxidase (EC 7.1.1.9). Genes: COI (A1X5F6)
  4 Fe(II)-[cytochrome c] + O2 + 8 H(+)(in) = 4 Fe(III)-[cytochrome c] + 2 H2O + 4 H(+)(out) [RHEA:11436]
